EMBL GEMs Francisella philomiragia subsp philomiragia ATCC 25017: Membrane Metabolism
Organism: Francisella philomiragia subsp philomiragia ATCC 25017
9 reactions and 1 gene.
The model file names no subsystems; reactions are grouped by the subsystem or pathway that their identifiers have in BiGG, VMH, KEGG or MetaCyc, so a group may be only a fragment of its pathway.

- 3 H+ + (S)-Methylmalonyl-CoA + 2 Nicotinamide adenine dinucleotide phosphate - reduced + Arachidic acid => CO2 + Coenzyme A + H2O + 2 Nicotinamide adenine dinucleotide phosphate + Methyl behenic acid in the cytosol. FASm220, encoded by WP_012280526.1.
- 3 H+ + (S)-Methylmalonyl-CoA + 2 Nicotinamide adenine dinucleotide phosphate - reduced + Methyl behenic acid => CO2 + Coenzyme A + H2O + 2 Nicotinamide adenine dinucleotide phosphate + Dimethyl lignoceric acid in the cytosol. FASm240, encoded by WP_012280526.1.
- 3 H+ + (S)-Methylmalonyl-CoA + 2 Nicotinamide adenine dinucleotide phosphate - reduced + Dimethyl lignoceric acid => CO2 + Coenzyme A + H2O + 2 Nicotinamide adenine dinucleotide phosphate + Tri-methyl hexacosanoate in the cytosol. FASm260, encoded by WP_012280526.1.
- 3 H+ + (S)-Methylmalonyl-CoA + 2 Nicotinamide adenine dinucleotide phosphate - reduced + Tri-methyl hexacosanoate => CO2 + Coenzyme A + H2O + 2 Nicotinamide adenine dinucleotide phosphate + Tetra-methyl octacosanoate in the cytosol. FASm280, encoded by WP_012280526.1.
- 2 H+ + 2 Tetra-methyl octacosanoate + Phthiocerol A => 2 H2O + Phthiocerol dimycocerosate A (Mtb) in the cytosol. PDIMAS, no gene assigned.
- 14 H+ + 2 Malonyl-CoA + 2 (S)-Methylmalonyl-CoA + 10 Nicotinamide adenine dinucleotide phosphate - reduced + Eicosanoyl-ACP (n-C20:0) => 2 CO2 + 4 Coenzyme A + 5 H2O + 10 Nicotinamide adenine dinucleotide phosphate + Phthiocerol precursor bound ACP in the cytosol. PREPTHS, no gene assigned.
- H2O + Phthiocerol precursor bound ACP => Acyl carrier protein + H+ + Phthiocerol precursor in the cytosol. PREPHACPH, no gene assigned.
- H+ + Phthiocerol precursor => CO2 + Phthiodolone in the cytosol. PHTHDLS, no gene assigned.
- S-Adenosyl-L-methionine + Nicotinamide adenine dinucleotide phosphate - reduced + Phthiodolone => S-Adenosyl-L-homocysteine + Nicotinamide adenine dinucleotide phosphate + Phthiocerol A in the cytosol. PHTHS, no gene assigned.